Momilactone biosynthesis

Organism: Aegilops umbellulata
Source: Plant Reactome R-AUM-1119308; GO: diterpene phytoalexin biosynthetic process (GO:0051502)

Inferred computationally, by protein orthology, from the curated rice pathway; names of forms and residue numbers follow that pathway's proteins.

Part of: Secondary metabolism

Steps in order:

Step 1: syn-copalyl diphosphate->9beta-pimara-7,15-diene
syn-copalyl diphosphate → 9beta-pimara-7,15-diene
Takes place in: plastid stroma
Catalyst: AeUmb.TA1851.r1.2UG0050900
Where:
  syn-copalyl diphosphate = 5alpha,9beta,10alpha-labda-8(20),13-dien-15-yl diphosphate
Next: step 2

Step 2: 9beta-pimara-7,15-diene->3beta-Hydroxy-9beta-pimara-7,15-diene-19,6beta-olide
9beta-pimara-7,15-diene → 3beta-Hydroxy-9beta-pimara-7,15-diene-19,6beta-olide
Takes place in: plastid stroma
Catalyst: Homologues of cytochrome P450 (LOC_OS04G10160.1), aromatase activity (EC 1.14.14.14)
Where:
  Homologues of cytochrome P450 (LOC_OS04G10160.1) = any of AeUmb.TA1851.r1.2UG0046390, AeUmb.TA1851.r1.2UG0050940, AeUmb.TA1851.r1.2UG0050920, AeUmb.TA1851.r1.2UG0046360, AeUmb.TA1851.r1.2UG0050880

Members (6): AeUmb.TA1851.r1.2UG0046360, AeUmb.TA1851.r1.2UG0046390, AeUmb.TA1851.r1.2UG0050880, AeUmb.TA1851.r1.2UG0050900, AeUmb.TA1851.r1.2UG0050920, AeUmb.TA1851.r1.2UG0050940